# Cell wall organisation > pectin > rhamnogalacturonan I > modification and degradation > beta-galactosidase (BGAL)

Organism: Phyllostachys edulis
Source: MapMan bin assignment (PLAZA 5.0)

Genes assigned to this bin (16):
PH02Gene23165, PH02Gene28282, PH02Gene32564, PH02Gene33595, PH02Gene38972, PH02Gene38538, PH02Gene41619, PH02Gene44939, PH02Gene23069, PH02Gene22511, PH02Gene14661, PH02Gene06112, PH02Gene12891, PH02Gene41772, PH02Gene40056, PH02Gene35894

Identifier: 21.3.2.2.3
Parent bin: Cell wall organisation > pectin > rhamnogalacturonan I > modification and degradation
